Organism: Candidatus Omnitrophus magneticus. Proteins placed by automatic annotation (unreviewed entries).

Member: phosphatidylglycerol--prolipoprotein diacylglyceryl transferase (EC 2.5.1.145). Genes: lgt (OMAG_001066, A0A0F0CPA5)
  L-cysteinyl-[prolipoprotein] + a 1,2-diacyl-sn-glycero-3-phospho-(1'-sn-glycerol) = an S-1,2-diacyl-sn-glyceryl-L-cysteinyl-[prolipoprotein] + sn-glycerol 1-phosphate + H(+) [RHEA:56712]

Pathway: lipoprotein biosynthesis (diacylglyceryl transfer) (protein modification) in Candidatus Omnitrophus magneticus.
